Carbohydrate-active enzymes of one genome, by CAZy family (locus or protein name [GenBank protein]).
Glycoside Hydrolases (GH) in 30 proteins; GlycosylTransferases (GT) in 26 proteins; Carbohydrate Esterases (CE) in 1 proteins; Carbohydrate-Binding Modules (CBM) in 5 proteins

GH1
  QTN54_05215 [WJM72332.1]
  QTN54_05445 [WJM72375.1]
  QTN54_05290 [WJM72345.1]
GH2
  QTN54_03955 [WJM73929.1]
GH3
  QTN54_05570 [WJM72400.1]
GH5
  QTN54_05695 [WJM72425.1]
GH13
  QTN54_05470 [WJM72380.1]
  QTN54_07360 [WJM72749.1]
  QTN54_05790 [WJM72444.1]
  QTN54_05460 [WJM72378.1]
  QTN54_05410 [WJM72369.1]
  QTN54_07975 (GtfA) [WJM72865.1]
GH25
  QTN54_03225 [WJM73788.1]
  QTN54_04345 [WJM74002.1]
  QTN54_07285 [WJM72735.1]
  QTN54_03865 [WJM73913.1]
GH32
  QTN54_08455 [WJM72956.1]
  QTN54_06360 [WJM72556.1]
  QTN54_03245 [WJM73792.1]
GH36
  QTN54_05535 [WJM72393.1]
GH42
  QTN54_05705 [WJM72427.1]
GH43+CBM91
  QTN54_05690 [WJM72424.1]
GH65
  QTN54_05485 [WJM72383.1]
GH68
  QTN54_03240 [WJM73791.1]
  QTN54_03235 [WJM73790.1]
GH70
  QTN54_01640 [WJM73482.1]
  QTN54_01615 [WJM73477.1]
GH73
  QTN54_07085 [WJM72696.1]
  QTN54_07550 [WJM72786.1]
GHnc
  QTN54_03820 [WJM73904.1]
GT2
  QTN54_03285 [WJM73800.1]
  QTN54_05395 [WJM72366.1]
  QTN54_03310 [WJM73805.1]
  QTN54_03165 [WJM73776.1]
  QTN54_03185 [WJM73780.1]
  QTN54_03280 [WJM73799.1]
  QTN54_03170 [WJM73777.1]
  QTN54_05050 [WJM72302.1]
  QTN54_09370 [WJM73107.1]
GT4
  QTN54_03145 [WJM73772.1]
  QTN54_09815 [WJM73175.1]
  QTN54_07955 [WJM72861.1]
  QTN54_07960 [WJM72862.1]
  QTN54_03150 [WJM73773.1]
  QTN54_09810 [WJM73174.1]
  QTN54_00760 [WJM73326.1]
  QTN54_09645 [WJM73160.1]
GT8
  QTN54_05175 [WJM72325.1]
GT28
  QTN54_02830 (MurG) [WJM73712.1]
GT51
  QTN54_06655 [WJM72612.1]
  QTN54_04420 [WJM74016.1]
GT111
  QTN54_03270 [WJM73797.1]
GT113
  QTN54_07715 [WJM72819.1]
GT119
  QTN54_08595 [WJM72982.1]
  QTN54_02060 [WJM73561.1]
GTnc
  QTN54_03155 [WJM73774.1]
CE9
  QTN54_07770 (NagA) [WJM72830.1]
CBM50
  QTN54_01050 [WJM73381.1]
  QTN54_06695 [WJM72620.1]
CBM50+CBM50
  QTN54_08275 [WJM72922.1]
CBM50+CBM50+CBM50
  QTN54_08265 [WJM72920.1]

The entry described above is Leuconostoc mesenteroides SRCM217106.